Organism: Micromonospora rifamycinica. Proteins placed by automatic annotation (unreviewed entries).

Member: phosphoenolpyruvate guanylyltransferase (EC 2.7.7.105). Genes: fbiD (GA0070623_2357, A0A1C5ID07)
  phosphoenolpyruvate + GTP + H(+) = enolpyruvoyl-2-diphospho-5'-guanosine + diphosphate [RHEA:30519]

Pathway: coenzyme F420 biosynthesis (cofactor biosynthesis) in Micromonospora rifamycinica.
